A KEGG organism pathway
Organism: Ciconia boyciana (Oriental stork) (Eukaryotes > Animals > Birds > other Neoaves)
Projected from a reference pathway through KEGG orthologs, so not all of it need apply to this organism.
Only part of this genome's gene assignments is listed here.

## Reactions
- cis-Aconitate => Itaconate. cis-Aconitate <=> Itaconate + CO2 (R02243, EC 4.1.1.6). Catalysed by aconitate decarboxylase: ACOD1 (140648309), 140658638.
- (3S)-Citramalyl-CoA <=> Pyruvate. (3S)-Citramalyl-CoA <=> Acetyl-CoA + Pyruvate (R00237, EC 4.1.3.25). Catalysed by (S)-citramalyl-CoA lyase: CLYBL (140648183).

Name of this pathway: C5-Branched dibasic acid metabolism - Ciconia boyciana (Oriental stork)
KEGG pathway cboy00660
Class: Metabolism > Carbohydrate metabolism
